1,4-dihydroxy-2-naphthoate biosynthesis in Brevibacillus panacihumi W25

Class: Quinol/quinone metabolism. Proteins placed by automatic annotation (unreviewed entries).

Sub-pathway: 1,4-dihydroxy-2-naphthoate from chorismate
Step 4 of 7: o-succinylbenzoate synthase (EC 4.2.1.113). Genes: menC (T458_18385, V6M4V0), menC (T458_19495, V6MCI3), menC (T458_14530, V6MGD8)
  (1R,6R)-6-hydroxy-2-succinyl-cyclohexa-2,4-diene-1-carboxylate = 2-succinylbenzoate + H2O [RHEA:10196]
